L-methionine biosynthesis via de novo pathway in Botryotinia calthae

Class: Amino-acid biosynthesis. Proteins placed by automatic annotation (unreviewed entries).

Sub-pathway: L-homoserine from L-aspartate
Step 3 of 3: homoserine dehydrogenase (EC 1.1.1.3). Genes: BOTCAL_0396g00060 (A0A4Y8CSC8)
  L-homoserine + NADP(+) = L-aspartate 4-semialdehyde + NADPH + H(+) [RHEA:15761]

Not placed at a step:
Other members. Genes: BOTCAL_0514g00020 (A0A4Y8CNS9)
